L-leucine biosynthesis in Candidatus Sulfobium mesophilum

Class: Amino-acid biosynthesis. Proteins placed by automatic annotation (unreviewed entries).

Sub-pathway: L-leucine from 3-methyl-2-oxobutanoate
Step 1 of 4: 2-isopropylmalate synthase (EC 2.3.3.13). Genes: leuA (NBG4_100039, A0A2U3QE45)
  3-methyl-2-oxobutanoate + acetyl-CoA + H2O = (2S)-2-isopropylmalate + CoA + H(+) [RHEA:21524]
Step 2 of 4: 3-isopropylmalate dehydratase (EC 4.2.1.33). Genes: leuC (NBG4_530002, A0A2U3QJ16)
  (2R,3S)-3-isopropylmalate = (2S)-2-isopropylmalate [RHEA:32287]
Step 4 of 4: branched-chain-amino-acid transaminase (EC 2.6.1.42). Genes: ilvE (NBG4_100019, A0A2U3QE21)
  L-leucine + 2-oxoglutarate = 4-methyl-2-oxopentanoate + L-glutamate [RHEA:18321]
  L-isoleucine + 2-oxoglutarate = (S)-3-methyl-2-oxopentanoate + L-glutamate [RHEA:24801]
  L-valine + 2-oxoglutarate = 3-methyl-2-oxobutanoate + L-glutamate [RHEA:24813]
